# Xylene degradation - Natrinema longum
KEGG pathway hlo00622
Organism: Natrinema longum (Prokaryotes > Archaea > Methanobacteriota > Natrinema)
Derived from the reference map by orthology, which does not show that the pathway is active here.
Class: Metabolism > Xenobiotics biodegradation and metabolism

Reactions:
- 4-Methylcatechol => 2-Hydroxy-5-methyl-cis,cis-muconic semialdehyde. 4-Methylcatechol + Oxygen <=> 2-Hydroxy-5-methyl-cis,cis-muconic semialdehyde (R05295, EC 1.13.11.2). Catalysed by catechol 2,3-dioxygenase: J0X27_00010.
- 2,3-Dihydroxytoluene => 2-Hydroxy-6-keto-2,4-heptadienoate. 2,3-Dihydroxytoluene + Oxygen <=> 2-Hydroxy-6-keto-2,4-heptadienoate (R04089, EC 1.13.11.2). Catalysed by catechol 2,3-dioxygenase: J0X27_00010.
